Pathway: DNA replication - Candidatus Woesearchaeota archaeon NC_groundwater_85_Ag_S-0.1um_31_13
KEGG pathway war03030
Organism: Candidatus Woesearchaeota archaeon NC_groundwater_85_Ag_S-0.1um_31_13 (Prokaryotes > Archaea > Woesearchaeota > unclassified Woesearchaeota)
Genes are placed on KEGG's reference pathway by orthology. The organism may not use every step.
Only part of this genome's gene assignments is listed here.
Class: Genetic Information Processing > Replication and repair

[Genes]
rnhB (HYS32_03300): ribonuclease HII [K03470; EC 3.1.26.4]
pcn (HYS32_02500): proliferating cell nuclear antigen [K04802]
